Organism: Sphingomonas yantingensis. Proteins placed by automatic annotation (unreviewed entries).

Sub-pathway: L-cysteine from L-serine
Step 2 of 2: cysteine synthase (EC 2.5.1.47). Genes: FHR19_002324 (A0A7W9EIB4)
  O-acetyl-L-serine + hydrogen sulfide = L-cysteine + acetate [RHEA:14829]

Pathway: L-cysteine biosynthesis (amino-acid biosynthesis) in Sphingomonas yantingensis.
